A KEGG organism pathway
Organism: Fulvivirga lutea (Prokaryotes > Bacteria > Bacteroidota > Fulvivirga)
The steps and any description are KEGG's general ones. This genome's genes are matched to them by orthology.

Reaction sequence 1:
1. alpha-D-Glucose => alpha-D-Glucose 6-phosphate. ATP + alpha-D-Glucose <=> ADP + alpha-D-Glucose 6-phosphate (R01786, EC 2.7.1.2). Catalysed by glucokinase: JR347_11545. Alternatively: Polyphosphate + alpha-D-Glucose <=> Polyphosphate + alpha-D-Glucose 6-phosphate (R02189, EC 2.7.1.63). Catalysed by polyphosphate glucokinase: JR347_15955.
2. alpha-D-Glucose 6-phosphate <=> D-Fructose 6-phosphate (R13199, EC 5.3.1.9). Catalysed by glucose-6-phosphate isomerase: pgi (JR347_13435).
3. D-Fructose 6-phosphate => D-Fructose 1,6-bisphosphate. ATP + D-Fructose 6-phosphate <=> ADP + D-Fructose 1,6-bisphosphate (R00756, EC 2.7.1.11). Catalysed by 6-phosphofructokinase 1: pfkA (JR347_11535); ATP-dependent phosphofructokinase / diphosphate-dependent phosphofructokinase: JR347_03935.
4. D-Fructose 1,6-bisphosphate <=> Glycerone phosphate + D-Glyceraldehyde 3-phosphate (R01068, EC 4.1.2.13). Catalysed by fructose-bisphosphate aldolase, class II: fbaA (JR347_05460).
5. Glycerone phosphate <=> D-Glyceraldehyde 3-phosphate. D-Glyceraldehyde 3-phosphate <=> Glycerone phosphate (R01015, EC 5.3.1.1). Catalysed by triosephosphate isomerase (TIM): JR347_02460.
6. D-Glyceraldehyde 3-phosphate <=> 3-Phospho-D-glyceroyl phosphate. D-Glyceraldehyde 3-phosphate + Orthophosphate + NAD+ <=> 3-Phospho-D-glyceroyl phosphate + NADH + H+ (R01061, EC 1.2.1.12). Catalysed by glyceraldehyde 3-phosphate dehydrogenase (phosphorylating): gap (JR347_14880).
7. 3-Phospho-D-glyceroyl phosphate <=> 3-Phospho-D-glycerate. ATP + 3-Phospho-D-glycerate <=> ADP + 3-Phospho-D-glyceroyl phosphate (R01512, EC 2.7.2.3). Catalysed by phosphoglycerate kinase: JR347_10035.
8. 3-Phospho-D-glycerate <=> 2-Phospho-D-glycerate. 2-Phospho-D-glycerate <=> 3-Phospho-D-glycerate (R01518, EC 5.4.2.12). Catalysed by 2,3-bisphosphoglycerate-independent phosphoglycerate mutase: JR347_03270.
9. 2-Phospho-D-glycerate <=> Phosphoenolpyruvate. 2-Phospho-D-glycerate <=> Phosphoenolpyruvate + H2O (R00658, EC 4.2.1.11). Catalysed by enolase 1/2/3: eno (JR347_01365).
10. Phosphoenolpyruvate => Pyruvate. ATP + Pyruvate <=> ADP + Phosphoenolpyruvate (R00200, EC 2.7.1.40). Catalysed by pyruvate kinase: pyk (JR347_15275).

Reaction sequence 2:
1. Oxaloacetate => Phosphoenolpyruvate. ATP + Oxaloacetate <=> ADP + Phosphoenolpyruvate + CO2 (R00341, EC 4.1.1.49). Catalysed by phosphoenolpyruvate carboxykinase (ATP): pckA (JR347_14240).
2. Phosphoenolpyruvate <=> 2-Phospho-D-glycerate. Reaction R00658 (eno), as in step 9 of reaction sequence 1.
3. 2-Phospho-D-glycerate <=> 3-Phospho-D-glycerate. Reaction R01518 (JR347_03270), as in step 8 of reaction sequence 1.
4. 3-Phospho-D-glycerate <=> 3-Phospho-D-glyceroyl phosphate. Reaction R01512 (JR347_10035), as in step 7 of reaction sequence 1.
5. 3-Phospho-D-glyceroyl phosphate <=> D-Glyceraldehyde 3-phosphate. Reaction R01061 (gap), as in step 6 of reaction sequence 1.
6. D-Glyceraldehyde 3-phosphate <=> Glycerone phosphate. Reaction R01015 (JR347_02460), as in step 5 of reaction sequence 1.
7. Glycerone phosphate + D-Glyceraldehyde 3-phosphate <=> D-Fructose 1,6-bisphosphate. Reaction R01068 (fbaA), as in step 4 of reaction sequence 1.
8. D-Fructose 1,6-bisphosphate => D-Fructose 6-phosphate. D-Fructose 1,6-bisphosphate + H2O <=> D-Fructose 6-phosphate + Orthophosphate (R00762, EC 3.1.3.11). Catalysed by fructose-1,6-bisphosphatase I: fbp (JR347_00910).

Reaction sequence 3:
1. Pyruvate + Thiamin diphosphate => 2-(alpha-Hydroxyethyl)thiamine diphosphate. Pyruvate + Thiamin diphosphate <=> 2-(alpha-Hydroxyethyl)thiamine diphosphate + CO2 (R00014, EC 1.2.4.1). Catalysed by pyruvate dehydrogenase E1 component subunit alpha: pdhA (JR347_00080); pyruvate dehydrogenase E1 component subunit beta: JR347_10320.
2. 2-(alpha-Hydroxyethyl)thiamine diphosphate + Enzyme N6-(lipoyl)lysine <=> [Dihydrolipoyllysine-residue acetyltransferase] S-acetyldihydrolipoyllysine + Thiamin diphosphate (R03270, EC 1.2.4.1). Catalysed by pyruvate dehydrogenase E1 component subunit alpha: pdhA; pyruvate dehydrogenase E1 component subunit beta: JR347_10320.
3. [Dihydrolipoyllysine-residue acetyltransferase] S-acetyldihydrolipoyllysine <=> Acetyl-CoA + Enzyme N6-(dihydrolipoyl)lysine. Acetyl-CoA + Enzyme N6-(dihydrolipoyl)lysine <=> CoA + [Dihydrolipoyllysine-residue acetyltransferase] S-acetyldihydrolipoyllysine (R02569, EC 2.3.1.12). Catalysed by pyruvate dehydrogenase E2 component (dihydrolipoyllysine-residue acetyltransferase): JR347_14945.
- Alternative to steps 1-3: Pyruvate => Acetyl-CoA. Pyruvate + CoA + NAD+ <=> Acetyl-CoA + CO2 + NADH + H+ (R00209, EC 1.2.1.104). Catalysed by pyruvate dehydrogenase E1 component subunit alpha: pdhA; pyruvate dehydrogenase E1 component subunit beta: JR347_10320; dihydrolipoyl dehydrogenase: lpdA (JR347_05410), lpdA (JR347_05590), JR347_11195; pyruvate dehydrogenase E2 component (dihydrolipoyllysine-residue acetyltransferase): JR347_14945.
4. Enzyme N6-(dihydrolipoyl)lysine <=> Enzyme N6-(lipoyl)lysine. Enzyme N6-(dihydrolipoyl)lysine + NAD+ <=> Enzyme N6-(lipoyl)lysine + NADH + H+ (R07618, EC 1.8.1.4). Catalysed by dihydrolipoyl dehydrogenase: lpdA, JR347_11195.

Further reactions:
- beta-D-Glucose => beta-D-Glucose 6-phosphate. ATP + beta-D-Glucose <=> ADP + beta-D-Glucose 6-phosphate (R01600, EC 2.7.1.2). Catalysed by glucokinase: JR347_11545.
- beta-D-Glucose => beta-D-Glucose 6-phosphate. Polyphosphate + beta-D-Glucose <=> Polyphosphate + beta-D-Glucose 6-phosphate (R02187, EC 2.7.1.63). Catalysed by polyphosphate glucokinase: JR347_15955.
- alpha-D-Glucose 6-phosphate <=> beta-D-Glucose 6-phosphate (R02739, EC 5.3.1.9). Catalysed by glucose-6-phosphate isomerase: pgi.
- alpha-D-Glucose 6-phosphate <=> beta-D-Fructose 6-phosphate (R02740, EC 5.3.1.9). Catalysed by glucose-6-phosphate isomerase: pgi.
- D-Fructose 6-phosphate <=> D-Fructose 1,6-bisphosphate. Diphosphate + D-Fructose 6-phosphate <=> Orthophosphate + D-Fructose 1,6-bisphosphate (R00764, EC 2.7.1.90). Catalysed by ATP-dependent phosphofructokinase / diphosphate-dependent phosphofructokinase: JR347_03935.
- D-Glyceraldehyde 3-phosphate => 3-Phospho-D-glycerate. D-Glyceraldehyde 3-phosphate + NADP+ + H2O <=> 3-Phospho-D-glycerate + NADPH + H+ (R01058, EC 1.2.1.9). Catalysed by glyceraldehyde-3-phosphate dehydrogenase (NADP+): JR347_05625.
- Acetate => Acetyl-CoA. ATP + Acetate + CoA <=> AMP + Diphosphate + Acetyl-CoA (R00235, EC 6.2.1.1). Catalysed by acetyl-CoA synthetase: acs (JR347_05170).
- Acetaldehyde <=> Acetate. Acetaldehyde + NAD+ + H2O <=> Acetate + NADH + H+ (R00710, EC 1.2.1.3). Catalysed by aldehyde dehydrogenase (NAD+): JR347_03855.
- Ethanol <=> Acetaldehyde. Ethanol + NADP+ <=> Acetaldehyde + NADPH + H+ (R00746, EC 1.1.1.2). Catalysed by alcohol dehydrogenase (NADP+): JR347_15755.
- D-Glucose 1-phosphate => alpha-D-Glucose. D-Glucose 1-phosphate + H2O <=> alpha-D-Glucose + Orthophosphate (R00947, EC 3.1.3.10). Catalysed by glucose-1-phosphatase: JR347_09015.
- D-Glucose 1-phosphate <=> alpha-D-Glucose 6-phosphate (R00959, EC 5.4.2.2). Catalysed by phosphoglucomutase: JR347_14415.

Name of this pathway: Glycolysis / Gluconeogenesis - Fulvivirga lutea
KEGG pathway fuv00010
Class: Metabolism > Carbohydrate metabolism

Modules complete in this genome:
- Glycolysis, core module involving three-carbon compounds (M00002)
- Gluconeogenesis, oxaloacetate => fructose-6P (M00003)
- Glycolysis (Embden-Meyerhof pathway), glucose => pyruvate (M00001)
- Pyruvate oxidation, pyruvate => acetyl-CoA (M00307)
